# Purine metabolism - Thiorhodovibrio litoralis
KEGG pathway tlr00230
Organism: Thiorhodovibrio litoralis (Prokaryotes > Bacteria > other Gammaproteobacteria > Thiorhodovibrio)
Derived from the reference map by orthology, which does not show that the pathway is active here.
Class: Metabolism > Nucleotide metabolism

## De novo purine biosynthesis, PRPP + glutamine => IMP (module M00048, complete in this genome)
(1) 5-Phospho-alpha-D-ribose 1-diphosphate + L-Glutamine => 5-Phosphoribosylamine. 5-Phosphoribosylamine + Diphosphate + L-Glutamate <=> L-Glutamine + 5-Phospho-alpha-D-ribose 1-diphosphate + H2O (R01072, EC 2.4.2.14). Catalysed by amidophosphoribosyltransferase: purF (Thiosp_02562).
(2) 5-Phosphoribosylamine => 5'-Phosphoribosylglycinamide. ATP + 5-Phosphoribosylamine + Glycine <=> ADP + Orthophosphate + 5'-Phosphoribosylglycinamide (R04144, EC 6.3.4.13). Catalysed by phosphoribosylamine---glycine ligase: purD (Thiosp_01166).
(3) 5'-Phosphoribosylglycinamide => 5'-Phosphoribosyl-N-formylglycinamide. 10-Formyltetrahydrofolate + 5'-Phosphoribosylglycinamide <=> Tetrahydrofolate + 5'-Phosphoribosyl-N-formylglycinamide (R04325, EC 2.1.2.2). Catalysed by phosphoribosylglycinamide formyltransferase 1: purN (Thiosp_01390).
(4) 5'-Phosphoribosyl-N-formylglycinamide => 2-(Formamido)-N1-(5'-phosphoribosyl)acetamidine. ATP + 5'-Phosphoribosyl-N-formylglycinamide + L-Glutamine + H2O <=> ADP + Orthophosphate + 2-(Formamido)-N1-(5'-phosphoribosyl)acetamidine + L-Glutamate (R04463, EC 6.3.5.3). Catalysed by phosphoribosylformylglycinamidine synthase: purL (Thiosp_04473).
(5) 2-(Formamido)-N1-(5'-phosphoribosyl)acetamidine => Aminoimidazole ribotide. ATP + 2-(Formamido)-N1-(5'-phosphoribosyl)acetamidine <=> ADP + Orthophosphate + Aminoimidazole ribotide (R04208, EC 6.3.3.1). Catalysed by phosphoribosylformylglycinamidine cyclo-ligase: purM (Thiosp_01391).
(6) Aminoimidazole ribotide => 5-Carboxyamino-1-(5-phospho-D-ribosyl)imidazole. ATP + Aminoimidazole ribotide + HCO3- <=> ADP + Orthophosphate + 5-Carboxyamino-1-(5-phospho-D-ribosyl)imidazole (R07404, EC 6.3.4.18). Catalysed by 5-(carboxyamino)imidazole ribonucleotide synthase: purK (Thiosp_03009).
(7) 5-Carboxyamino-1-(5-phospho-D-ribosyl)imidazole <=> 1-(5-Phospho-D-ribosyl)-5-amino-4-imidazolecarboxylate (R07405, EC 5.4.99.18). Catalysed by 5-(carboxyamino)imidazole ribonucleotide mutase: purE (Thiosp_03008).
(8) 1-(5-Phospho-D-ribosyl)-5-amino-4-imidazolecarboxylate <=> 1-(5'-Phosphoribosyl)-5-amino-4-(N-succinocarboxamide)-imidazole. ATP + 1-(5-Phospho-D-ribosyl)-5-amino-4-imidazolecarboxylate + L-Aspartate <=> ADP + Orthophosphate + 1-(5'-Phosphoribosyl)-5-amino-4-(N-succinocarboxamide)-imidazole (R04591, EC 6.3.2.6). Catalysed by phosphoribosylaminoimidazole-succinocarboxamide synthase: purC (Thiosp_01078).
(9) 1-(5'-Phosphoribosyl)-5-amino-4-(N-succinocarboxamide)-imidazole <=> 1-(5'-Phosphoribosyl)-5-amino-4-imidazolecarboxamide. 1-(5'-Phosphoribosyl)-5-amino-4-(N-succinocarboxamide)-imidazole <=> Fumarate + 1-(5'-Phosphoribosyl)-5-amino-4-imidazolecarboxamide (R04559, EC 4.3.2.2). Catalysed by adenylosuccinate lyase: purB (Thiosp_01406).
(10) 1-(5'-Phosphoribosyl)-5-amino-4-imidazolecarboxamide => 1-(5'-Phosphoribosyl)-5-formamido-4-imidazolecarboxamide. 10-Formyltetrahydrofolate + 1-(5'-Phosphoribosyl)-5-amino-4-imidazolecarboxamide <=> Tetrahydrofolate + 1-(5'-Phosphoribosyl)-5-formamido-4-imidazolecarboxamide (R04560, EC 2.1.2.3). Catalysed by phosphoribosylaminoimidazolecarboxamide formyltransferase / IMP cyclohydrolase: purH (Thiosp_01168).
(11) 1-(5'-Phosphoribosyl)-5-formamido-4-imidazolecarboxamide <=> IMP. IMP + H2O <=> 1-(5'-Phosphoribosyl)-5-formamido-4-imidazolecarboxamide (R01127, EC 3.5.4.10). Catalysed by phosphoribosylaminoimidazolecarboxamide formyltransferase / IMP cyclohydrolase: purH.

## Guanine ribonucleotide biosynthesis, IMP => GDP,GTP (module M00050, complete in this genome)
(1) IMP => Xanthosine 5'-phosphate. IMP + NAD+ + H2O <=> Xanthosine 5'-phosphate + NADH + H+ (R01130, EC 1.1.1.205). Catalysed by IMP dehydrogenase: guaB (Thiosp_01907).
(2) Xanthosine 5'-phosphate => GMP. ATP + Xanthosine 5'-phosphate + Ammonia <=> AMP + Diphosphate + GMP (R01230, EC 6.3.5.2). Catalysed by GMP synthase (glutamine-hydrolysing): guaA_1 (Thiosp_01906). Alternatively: ATP + Xanthosine 5'-phosphate + L-Glutamine + H2O <=> AMP + Diphosphate + GMP + L-Glutamate (R01231, EC 6.3.5.2). Catalysed by GMP synthase (glutamine-hydrolysing): guaA_1.
(3) GMP <=> GDP. ATP + GMP <=> ADP + GDP (R00332, EC 2.7.4.8). Catalysed by guanylate kinase: gmk (Thiosp_00602).
(4) GDP <=> GTP. ATP + GDP <=> ADP + GTP (R00330, EC 2.7.4.6). Catalysed by nucleoside-diphosphate kinase: ndk (Thiosp_04214).

## Adenine ribonucleotide biosynthesis, IMP => ADP,ATP (module M00049, complete in this genome)
(1) IMP => N6-(1,2-Dicarboxyethyl)-AMP. GTP + IMP + L-Aspartate <=> GDP + Orthophosphate + N6-(1,2-Dicarboxyethyl)-AMP (R01135, EC 6.3.4.4). Catalysed by adenylosuccinate synthase: purA (Thiosp_03771).
(2) N6-(1,2-Dicarboxyethyl)-AMP => AMP. N6-(1,2-Dicarboxyethyl)-AMP <=> Fumarate + AMP (R01083, EC 4.3.2.2). Catalysed by adenylosuccinate lyase: purB.
(3) AMP <=> ADP. ATP + AMP <=> 2 ADP (R00127, EC 2.7.4.3). Catalysed by adenylate kinase: adk (Thiosp_00532).
(4) ADP <=> ATP. ATP + NDP <=> ADP + Nucleoside triphosphate (R00331, EC 2.7.4.6). Catalysed by nucleoside-diphosphate kinase: ndk.

## Deoxyribonucleotide biosynthesis, ADP/GDP/CDP/UDP => dATP/dGTP/dCTP/dUTP (module M00053, complete in this genome)
(1) ADP => dADP. dADP + Thioredoxin disulfide + H2O <=> Thioredoxin + ADP (R02017, EC 1.17.4.1). Catalysed by ribonucleoside-diphosphate reductase alpha chain: nrdA (Thiosp_03876); ribonucleoside-diphosphate reductase beta chain: nrdB (Thiosp_03878).
(2) dADP <=> dATP. ATP + dADP <=> ADP + dATP (R01137, EC 2.7.4.6). Catalysed by nucleoside-diphosphate kinase: ndk.
(3) New starting compound: GDP => dGDP. dGDP + Thioredoxin disulfide + H2O <=> GDP + Thioredoxin (R02019, EC 1.17.4.1). Catalysed by ribonucleoside-diphosphate reductase alpha chain: nrdA; ribonucleoside-diphosphate reductase beta chain: nrdB.
(4) dGDP <=> dGTP. ATP + dGDP <=> ADP + dGTP (R01857, EC 2.7.4.6). Catalysed by nucleoside-diphosphate kinase: ndk.
(5) New starting compound: CDP => dCDP. dCDP + Thioredoxin disulfide + H2O <=> Thioredoxin + CDP (R02024, EC 1.17.4.1). Catalysed by ribonucleoside-diphosphate reductase alpha chain: nrdA; ribonucleoside-diphosphate reductase beta chain: nrdB.
(6) dCDP => dCTP. ATP + dCDP <=> ADP + dCTP (R02326, EC 2.7.4.6). Catalysed by nucleoside-diphosphate kinase: ndk.
(7) New starting compound: UDP => dUDP. dUDP + Thioredoxin disulfide + H2O <=> Thioredoxin + UDP (R02018, EC 1.17.4.1). Catalysed by ribonucleoside-diphosphate reductase alpha chain: nrdA; ribonucleoside-diphosphate reductase beta chain: nrdB.
(8) dUDP => dUTP. ATP + dUDP <=> ADP + dUTP (R02331, EC 2.7.4.6). Catalysed by nucleoside-diphosphate kinase: ndk.

## Adenine ribonucleotide degradation, AMP => Urate (module M00958, partly present)
(1) AMP => IMP. Reaction R00181. No gene is listed for this step.
(2) IMP => Inosine. IMP + H2O <=> Inosine + Orthophosphate (R01126, EC 3.1.3.5, 3.1.3.-). Catalysed by 5'-nucleotidase: Thiosp_04464; 5'/3'-nucleotidase: surE (Thiosp_02313); 5'-nucleotidase / UDP-sugar diphosphatase: yfkN_1 (Thiosp_01715), yfkN_2 (Thiosp_02100), yfkN_4 (Thiosp_03247); GMP/IMP 5'-nucleotidase: yrfG (Thiosp_03550).
(3) From the substrate of step 1: AMP => Adenosine. AMP + H2O <=> Adenosine + Orthophosphate (R00183, EC 3.1.3.5). Catalysed by 5'-nucleotidase: Thiosp_04464; 5'/3'-nucleotidase: surE; 5'-nucleotidase / UDP-sugar diphosphatase: yfkN_1, yfkN_2, yfkN_4.
(4) Adenosine => Inosine. Adenosine + H2O <=> Inosine + Ammonia (R01560, EC 3.5.4.4). Catalysed by purine-nucleoside/S-methyl-5'-thioadenosine phosphorylase / adenosine deaminase: yfiH (Thiosp_00125).
(5) Inosine <=> Hypoxanthine. Inosine + Orthophosphate <=> Hypoxanthine + alpha-D-Ribose 1-phosphate (R01863, EC 2.4.2.1). Catalysed by purine-nucleoside/S-methyl-5'-thioadenosine phosphorylase / adenosine deaminase: yfiH.
(6) Hypoxanthine => Xanthine. Reaction R01768 or R01769. No gene is listed for this step.
(7) Xanthine => Urate. Reaction R02103 or R02107. No gene is listed for this step.

## Guanine ribonucleotide degradation, GMP => Urate (module M00959, partly present)
(1) GMP => Guanosine. GMP + H2O <=> Guanosine + Orthophosphate (R01227, EC 3.1.3.5, 3.1.3.-). Catalysed by 5'-nucleotidase: Thiosp_04464; 5'/3'-nucleotidase: surE; 5'-nucleotidase / UDP-sugar diphosphatase: yfkN_1, yfkN_2, yfkN_4; GMP/IMP 5'-nucleotidase: yrfG.
(2) Guanosine <=> Guanine. Guanosine + Orthophosphate <=> Guanine + alpha-D-Ribose 1-phosphate (R02147, EC 2.4.2.1). Catalysed by purine-nucleoside/S-methyl-5'-thioadenosine phosphorylase / adenosine deaminase: yfiH.
(3) Guanine => Xanthine. Reaction R01676. No gene is listed for this step.
(4) Xanthine => Urate. Reaction R02103 or R02107. No gene is listed for this step.

## Further reactions
* (S)-Allantoin <=> Allantoate. (S)-Allantoin + H2O <=> Allantoate (R02425, EC 3.5.2.5). Catalysed by allantoinase: Thiosp_01977.
* D-Ribose 5-phosphate => 5-Phospho-alpha-D-ribose 1-diphosphate. ATP + D-Ribose 5-phosphate <=> AMP + 5-Phospho-alpha-D-ribose 1-diphosphate (R01049, EC 2.7.6.1). Catalysed by ribose-phosphate pyrophosphokinase: prs (Thiosp_03446).
* Hypoxanthine => IMP. IMP + Diphosphate <=> Hypoxanthine + 5-Phospho-alpha-D-ribose 1-diphosphate (R01132, EC 2.4.2.8). Catalysed by hypoxanthine phosphoribosyltransferase: hpt (Thiosp_00875).
* dAMP <=> dADP. ATP + dAMP <=> ADP + dADP (R01547, EC 2.7.4.3). Catalysed by adenylate kinase: adk.
* dAMP <=> Deoxyadenosine. dAMP + H2O <=> Deoxyadenosine + Orthophosphate (R02088, EC 3.1.3.5). Catalysed by 5'-nucleotidase: Thiosp_04464; 5'/3'-nucleotidase: surE; 5'-nucleotidase / UDP-sugar diphosphatase: yfkN_1, yfkN_2, yfkN_4.
* Adenosine <=> Adenine. Adenosine + Orthophosphate <=> Adenine + alpha-D-Ribose 1-phosphate (R01561, EC 2.4.2.1). Catalysed by purine-nucleoside/S-methyl-5'-thioadenosine phosphorylase / adenosine deaminase: yfiH.
* Xanthine => Xanthosine 5'-phosphate. Xanthosine 5'-phosphate + Diphosphate <=> Xanthine + 5-Phospho-alpha-D-ribose 1-diphosphate (R02142, EC 2.4.2.8). Catalysed by hypoxanthine phosphoribosyltransferase: hpt.
* Xanthosine 5'-phosphate => Xanthosine. Xanthosine 5'-phosphate + H2O <=> Xanthosine + Orthophosphate (R02719, EC 3.1.3.5). Catalysed by 5'-nucleotidase: Thiosp_04464; 5'/3'-nucleotidase: surE; 5'-nucleotidase / UDP-sugar diphosphatase: yfkN_1, yfkN_2, yfkN_4.
* Urea => HCO3- + Ammonia. Urea + 2 H2O <=> HCO3- + 2 Ammonia (R13420, EC 3.5.1.5). Catalysed by urease subunit alpha: ureC_1 (Thiosp_01033), ureC_2 (Thiosp_02689); urease subunit beta: ureB_1 (Thiosp_01032), ureB_2 (Thiosp_02690); urease subunit gamma: ureA_1 (Thiosp_01031), ureA_2 (Thiosp_02691).
* P1,P4-Bis(5'-adenosyl)tetraphosphate => ADP. P1,P4-Bis(5'-adenosyl)tetraphosphate + H2O <=> 2 ADP (R00125, EC 3.6.1.41). Catalysed by bis(5'-nucleosyl)-tetraphosphatase (symmetrical): apaH (Thiosp_02798).
* ATP => AMP. ATP + H2O <=> AMP + Diphosphate (R00087, EC 3.6.1.9). Catalysed by nucleoside triphosphate diphosphatase: mazG (Thiosp_00105).
* ATP => 3',5'-Cyclic AMP. ATP <=> 3',5'-Cyclic AMP + Diphosphate (R00089, EC 4.6.1.1). Catalysed by adenylate cyclase: Thiosp_01074.
* ATP => dATP. ATP + Formate <=> dATP + CO2 + H2O (R11634, EC 1.1.98.6). Catalysed by ribonucleoside-triphosphate reductase (formate): nrdD (Thiosp_00351).
* GMP => IMP. IMP + Ammonia + NADP+ <=> GMP + NADPH + H+ (R01134, EC 1.7.1.7). Catalysed by GMP reductase: guaC (Thiosp_00686).
* Guanine => GMP. GMP + Diphosphate <=> Guanine + 5-Phospho-alpha-D-ribose 1-diphosphate (R01229, EC 2.4.2.8). Catalysed by hypoxanthine phosphoribosyltransferase: hpt.
* dGTP => dGMP. dGTP + H2O <=> dGMP + Diphosphate (R01855, EC 3.6.1.-). Catalysed by XTP/dITP diphosphohydrolase: rdgB (Thiosp_00606).
* dGMP <=> Deoxyguanosine. dGMP + H2O <=> Deoxyguanosine + Orthophosphate (R01968, EC 3.1.3.5). Catalysed by 5'-nucleotidase: Thiosp_04464; 5'/3'-nucleotidase: surE; 5'-nucleotidase / UDP-sugar diphosphatase: yfkN_1, yfkN_2, yfkN_4.
* dGMP <=> dGDP. ATP + dGMP <=> ADP + dGDP (R02090, EC 2.7.4.8). Catalysed by guanylate kinase: gmk.
* N6-Succino-2-amino-2'-deoxyadenylate => dZMP. N6-Succino-2-amino-2'-deoxyadenylate <=> dZMP + Fumarate (R12851, EC 4.3.2.2). Catalysed by adenylosuccinate lyase: purB.
* dZMP => dZDP. dZMP + ATP <=> dZDP + ADP (R12852, EC 2.7.4.8). Catalysed by guanylate kinase: gmk.
* dZDP => dZTP. dZDP + ATP <=> dZTP + ADP (R12853, EC 2.7.4.6). Catalysed by nucleoside-diphosphate kinase: ndk.
* GTP => GMP. GTP + H2O <=> GMP + Diphosphate (R00426, EC 3.6.1.9). Catalysed by nucleoside triphosphate diphosphatase: mazG.
* GTP => Guanosine 3'-diphosphate 5'-triphosphate. ATP + GTP <=> AMP + Guanosine 3'-diphosphate 5'-triphosphate (R00429, EC 2.7.6.5). Catalysed by GTP pyrophosphokinase: relA (Thiosp_00361); GTP diphosphokinase / guanosine-3',5'-bis(diphosphate) 3'-diphosphatase: spoT (Thiosp_00600).
* Guanosine 3'-diphosphate 5'-triphosphate <=> Guanosine 3',5'-bis(diphosphate). Guanosine 3'-diphosphate 5'-triphosphate + H2O <=> Guanosine 3',5'-bis(diphosphate) + Orthophosphate (R03409, EC 3.6.1.11, 3.6.1.40). Catalysed by exopolyphosphatase / guanosine-5'-triphosphate,3'-diphosphate pyrophosphatase: ppx (Thiosp_01633).
* Guanosine 3',5'-bis(diphosphate) <=> GDP. Guanosine 3',5'-bis(diphosphate) + H2O <=> GDP + Diphosphate (R00336, EC 3.1.7.2). Catalysed by GTP diphosphokinase / guanosine-3',5'-bis(diphosphate) 3'-diphosphatase: spoT.
* GTP => 3',5'-Cyclic GMP. GTP <=> 3',5'-Cyclic GMP + Diphosphate (R00434, EC 4.6.1.1). Catalysed by adenylate cyclase: Thiosp_01074.
* GTP => dGTP. GTP + Formate <=> dGTP + CO2 + H2O (R11633, EC 1.1.98.6). Catalysed by ribonucleoside-triphosphate reductase (formate): nrdD.
* IDP <=> ITP. ATP + IDP <=> ADP + ITP (R00722, EC 2.7.4.6). Catalysed by nucleoside-diphosphate kinase: ndk.
* ITP => IMP. ITP + H2O <=> IMP + Diphosphate (R00720, EC 3.6.1.66). Catalysed by XTP/dITP diphosphohydrolase: rdgB; nucleoside triphosphate diphosphatase: mazG.
* ADP-ribose => D-Ribose 5-phosphate. ADP-ribose + H2O <=> AMP + D-Ribose 5-phosphate (R01054, EC 3.6.1.13, 3.6.1.-). Catalysed by ADP-ribose diphosphatase: nudF (Thiosp_02993).
* alpha-D-Ribose 1-phosphate <=> D-Ribose 5-phosphate (R01057, EC 5.4.2.2). Catalysed by phosphoglucomutase: pgm (Thiosp_00530); phosphomannomutase / phosphoglucomutase: algC (Thiosp_00615).
* XTP => Xanthosine 5'-phosphate. XTP + H2O <=> Xanthosine 5'-phosphate + Diphosphate (R02720, EC 3.6.1.66). Catalysed by XTP/dITP diphosphohydrolase: rdgB.
* dIDP <=> dITP. ATP + dIDP <=> ADP + dITP (R03530, EC 2.7.4.6). Catalysed by nucleoside-diphosphate kinase: ndk.
* dITP => 2'-Deoxyinosine 5'-phosphate. dITP + H2O <=> 2'-Deoxyinosine 5'-phosphate + Diphosphate (R03531, EC 3.6.1.66). Catalysed by XTP/dITP diphosphohydrolase: rdgB.
* 3'-AMP => Adenosine. 3'-AMP + H2O <=> Adenosine + Orthophosphate (R01562, EC 3.1.3.6). Catalysed by 5'/3'-nucleotidase: surE.
* Guanosine 3'-phosphate => Guanosine. Guanosine 3'-phosphate + H2O <=> Guanosine + Orthophosphate (R02148, EC 3.1.3.6). Catalysed by 5'/3'-nucleotidase: surE.
* Sulfate => Adenylyl sulfate. ATP + Sulfate <=> Diphosphate + Adenylyl sulfate (R00529, EC 2.7.7.4). Catalysed by sulfate adenylyltransferase: sat (Thiosp_01611).
* Adenylyl sulfate => 3'-Phosphoadenylyl sulfate. ATP + Adenylyl sulfate <=> ADP + 3'-Phosphoadenylyl sulfate (R00509, EC 2.7.1.25). Catalysed by adenylylsulfate kinase: cysC (Thiosp_02505).

## Compounds on the reference map, across all species
ATP; ADP; CO2; Ammonia; AMP; GDP; Glycine; DNA; GTP; RNA; Glyoxylate; 3'-Phosphoadenylyl sulfate; Adenosine 3',5'-bisphosphate; Sulfate; L-Glutamine; ITP; Urea; IDP; D-Ribose 5-phosphate; 5-Phospho-alpha-D-ribose 1-diphosphate; IMP; dATP; GMP; Adenine; Carbamoyl phosphate; dADP; Oxalate; Adenosine; Adenylyl sulfate; Guanine; Hypoxanthine; dGTP; HCO3-; Inosine; ADP-ribose; Deoxyguanosine; dAMP; dGDP; dGMP; Urate; Xanthine; Guanosine; Allantoate; Deoxyadenosine; 3',5'-Cyclic AMP; (S)-Ureidoglycolate; alpha-D-Ribose 1-phosphate; Xanthosine 5'-phosphate; XTP; Oxalureate; 3',5'-Cyclic GMP; Guanosine 3',5'-bis(diphosphate); P1,P4-Bis(5'-adenosyl)tetraphosphate; P1,P4-Bis(5'-guanosyl) tetraphosphate; dIDP; dITP; 3'-AMP; Oxamate; Xanthosine; (S)-Ureidoglycine; (R)(-)-Allantoin; (S)-Allantoin; 2',3'-Cyclic AMP; N-Formiminoglycine; 5-Phosphoribosylamine; Aminoimidazole ribotide; Adenosine tetraphosphate; Inosine 5'-tetraphosphate; N6-(1,2-Dicarboxyethyl)-AMP; 5'-Phosphoribosylglycinamide; 5-Amino-4-imidazolecarboxyamide; 5'-Phosphoribosyl-N-formylglycinamide; P1,P4-Bis(5'-xanthosyl) tetraphosphate; Guanosine 3'-diphosphate 5'-triphosphate; 2-(Formamido)-N1-(5'-phosphoribosyl)acetamidine; 1-(5'-Phosphoribosyl)-5-amino-4-imidazolecarboxamide; 1-(5'-Phosphoribosyl)-5-formamido-4-imidazolecarboxamide; 1-(5-Phospho-D-ribosyl)-5-amino-4-imidazolecarboxylate; 1-(5'-Phosphoribosyl)-5-amino-4-(N-succinocarboxamide)-imidazole; 5-Aminoimidazole; Deoxyinosine; Urate-3-ribonucleoside; 5-Ureido-4-imidazole carboxylate; 5-Amino-4-imidazole carboxylate; Acetyl adenylate; Guanosine 3'-phosphate; 2',3'-Cyclic GMP; Imidazolone; 2'-Deoxyinosine 5'-phosphate; P1,P3-Bis(5'-adenosyl) triphosphate; 5'-Benzoylphosphoadenosine; 5'-Butyrylphosphoinosine; 5-Hydroxyisourate; 5-Hydroxy-2-oxo-4-ureido-2,5-dihydro-1H-imidazole-5-carboxylate; 5-Carboxyamino-1-(5-phospho-D-ribosyl)imidazole; N6-Succino-2-amino-2'-deoxyadenylate; dZMP; dZDP; dZTP; 8-Hydroxyadenine; 2,8-Dihydroxyadenine

## Modules complete in this genome
* De novo purine biosynthesis, PRPP + glutamine => IMP (M00048)
* Adenine ribonucleotide biosynthesis, IMP => ADP,ATP (M00049)
* Guanine ribonucleotide biosynthesis, IMP => GDP,GTP (M00050)
* Deoxyribonucleotide biosynthesis, ADP/GDP/CDP/UDP => dATP/dGTP/dCTP/dUTP (M00053)
* PRPP biosynthesis, ribose-5P => PRPP (M00005)

## Related pathways
* Pentose phosphate pathway; Arginine biosynthesis; Alanine, aspartate and glutamate metabolism; Glycine, serine and threonine metabolism; Histidine metabolism; Glyoxylate and dicarboxylate metabolism; Thiamine metabolism; Riboflavin metabolism; Folate biosynthesis
